Pathway: Glycerophospholipid metabolism - Roseinatronobacter bogoriensis subsp. barguzinensis
KEGG pathway rbg00564
Organism: Roseinatronobacter bogoriensis subsp. barguzinensis (Prokaryotes > Bacteria > Alphaproteobacteria > Roseinatronobacter)
Genes are placed on KEGG's reference pathway by orthology. The organism may not use every step.
Class: Metabolism > Lipid metabolism

[Phosphatidylcholine (PC) biosynthesis, PE => PC (module M00091, complete in this genome)]
(1) Phosphatidylethanolamine => Phosphatidyl-N-methylethanolamine. S-Adenosyl-L-methionine + Phosphatidylethanolamine <=> S-Adenosyl-L-homocysteine + Phosphatidyl-N-methylethanolamine (R02056, EC 2.1.1.17). Catalysed by phosphatidylethanolamine/phosphatidyl-N-methylethanolamine N-methyltransferase: BG454_12150.
(2) Phosphatidyl-N-methylethanolamine => Phosphatidyl-N-dimethylethanolamine. S-Adenosyl-L-methionine + Phosphatidyl-N-methylethanolamine <=> S-Adenosyl-L-homocysteine + Phosphatidyl-N-dimethylethanolamine (R03424, EC 2.1.1.71). Catalysed by phosphatidylethanolamine/phosphatidyl-N-methylethanolamine N-methyltransferase: BG454_12150.
(3) Phosphatidyl-N-dimethylethanolamine => Phosphatidylcholine. S-Adenosyl-L-methionine + Phosphatidyl-N-dimethylethanolamine <=> S-Adenosyl-L-homocysteine + Phosphatidylcholine (R01320, EC 2.1.1.71). Catalysed by phosphatidylethanolamine/phosphatidyl-N-methylethanolamine N-methyltransferase: BG454_12150.

[Phosphatidylethanolamine (PE) biosynthesis, PA => PS => PE (module M00093, complete in this genome)]
(1) Phosphatidate => CDP-diacylglycerol. CTP + Phosphatidate <=> Diphosphate + CDP-diacylglycerol (R01799, EC 2.7.7.41). Catalysed by phosphatidate cytidylyltransferase: BG454_12855.
(2) CDP-diacylglycerol => Phosphatidylserine. CDP-diacylglycerol + L-Serine <=> CMP + Phosphatidylserine (R01800, EC 2.7.8.8). Catalysed by CDP-diacylglycerol---serine O-phosphatidyltransferase: pssA (BG454_01620).
(3) Phosphatidylserine => Phosphatidylethanolamine. Phosphatidylserine <=> Phosphatidylethanolamine + CO2 (R02055, EC 4.1.1.65). Catalysed by phosphatidylserine decarboxylase: BG454_01625.

[Further reactions]
sn-Glycero-3-phosphocholine => sn-Glycerol 3-phosphate + Choline. sn-Glycero-3-phosphocholine + H2O <=> Choline + sn-Glycerol 3-phosphate (R01030, EC 3.1.4.46). Catalysed by glycerophosphoryl diester phosphodiesterase: BG454_01445, BG454_10700.
sn-Glycerol 3-phosphate <=> Glycerone phosphate. sn-Glycerol 3-phosphate + NAD+ <=> Glycerone phosphate + NADH + H+ (R00842, EC 1.1.1.94). Catalysed by glycerol-3-phosphate dehydrogenase (NAD(P)+): BG454_12325.
1-Acyl-sn-glycerol 3-phosphate => Phosphatidate. Phosphatidate + CoA <=> 1-Acyl-sn-glycerol 3-phosphate + Acyl-CoA (R02241, EC 2.3.1.51). Catalysed by 1-acyl-sn-glycerol-3-phosphate acyltransferase: BG454_03230.
sn-Glycerol 3-phosphate <=> Glycerone phosphate. sn-Glycerol 3-phosphate + NADP+ <=> Glycerone phosphate + NADPH + H+ (R00844, EC 1.1.1.94). Catalysed by glycerol-3-phosphate dehydrogenase (NAD(P)+): BG454_12325.
sn-Glycerol 3-phosphate <=> Glycerone phosphate. sn-Glycerol 3-phosphate + FAD <=> Glycerone phosphate + FADH2 (R00848, EC 1.1.5.3). Catalysed by glycerol-3-phosphate dehydrogenase: BG454_07405.
sn-Glycerol 3-phosphate => 1-Acyl-sn-glycerol 3-phosphate. sn-Glycerol 3-phosphate + Acyl-CoA <=> 1-Acyl-sn-glycerol 3-phosphate + CoA (R00851, EC 2.3.1.15). Catalysed by glycerol-3-phosphate O-acyltransferase: BG454_11880.
sn-Glycerol 3-phosphate => 1-Acyl-sn-glycerol 3-phosphate. Acyl phosphate + sn-Glycerol 3-phosphate <=> 1-Acyl-sn-glycerol 3-phosphate + Orthophosphate (R12241, EC 2.3.1.275). Catalysed by acyl phosphate:glycerol-3-phosphate acyltransferase: plsY (BG454_14390).
sn-Glycero-3-phosphoethanolamine => Ethanolamine + sn-Glycerol 3-phosphate. sn-Glycero-3-phosphoethanolamine + H2O <=> Ethanolamine + sn-Glycerol 3-phosphate (R01470, EC 3.1.4.46). Catalysed by glycerophosphoryl diester phosphodiesterase: BG454_01445, BG454_10700.
CDP-diacylglycerol => Phosphatidylglycerophosphate. CDP-diacylglycerol + sn-Glycerol 3-phosphate <=> CMP + Phosphatidylglycerophosphate (R01801, EC 2.7.8.5). Catalysed by CDP-diacylglycerol---glycerol-3-phosphate 3-phosphatidyltransferase: pgsA (BG454_09945).
Phosphatidylglycerophosphate => Phosphatidylglycerol. Phosphatidylglycerophosphate + H2O <=> Phosphatidylglycerol + Orthophosphate (R02029, EC 3.1.3.27). Catalysed by phosphatidylglycerophosphatase A: BG454_13525.
Phosphatidylglycerol => Cardiolipin. 2 Phosphatidylglycerol <=> Cardiolipin + Glycerol (R07390, EC 2.7.8.-). Catalysed by cardiolipin synthase A/B: cls (BG454_17455), cls (BG454_00535), BG454_05670.
CDP-diacylglycerol => Phosphatidylcholine. CDP-diacylglycerol + Choline <=> CMP + Phosphatidylcholine (R05794, EC 2.7.8.24). Catalysed by phosphatidylcholine synthase: BG454_14275.

[Other genes on the map]
BG454_08765: alpha/beta hydrolase [K01048; EC 3.1.1.5]

[Modules complete in this genome]
Phosphatidylcholine (PC) biosynthesis, PE => PC (M00091)
Phosphatidylethanolamine (PE) biosynthesis, PA => PS => PE (M00093)
